Vitamin B2 metabolism in Clostridium ihumii AP5
Subsystem of AGORA2 Clostridium ihumii AP5, a genome-scale metabolic model of Clostridium ihumii AP5, version 2.01. It holds 10 reactions and 9 genes.

1. 3,4-Dihydroxy-2-butanone-4-phosphate synthase, EC 4.1.99.12
   D-ribulose 5-phosphate(2-) -> 3,4-dihydroxy-2-butanone 4-phosphate + Formate + H+  (cytosol)
   Genes: BN346_RS02670 and BN346_RS02670

2. riboflavin synthase, EC 2.5.1.9
   4-(1-D-Ribitylamino)-5-aminouracil + 3,4-dihydroxy-2-butanone 4-phosphate -> 6,7-Dimethyl-8-(1-D-ribityl)lumazine + 2 H2O + phosphate  (cytosol)
   Genes: BN346_RS02665

3. riboflavin synthase, EC 2.5.1.9
   2 6,7-Dimethyl-8-(1-D-ribityl)lumazine -> 4-(1-D-Ribitylamino)-5-aminouracil + Riboflavin  (cytosol)
   Genes: BN346_RS02675

4. Riboflavin Kinase, EC 2.7.1.26
   ATP + Riboflavin -> ADP + FMN + H+  (cytosol)
   Genes: BN346_RS01690 and BN346_RS01690

5. FMN Adenylyltransferase, EC 2.7.7.2
   ATP + FMN + H+ -> FAD + Diphosphate  (cytosol)
   Genes: BN346_RS01690 and BN346_RS01690

6. GTP cyclohydrolase II, EC 3.5.4.25
   GTP + 3 H2O -> 2,5-Diamino-6-hydroxy-4-(5-phosphoribosylamino)-pyrimidine + Formate + 2 H+ + Diphosphate  (cytosol)
   Genes: BN346_RS02670

7. diaminohydroxyphosphoribosylaminopyrimidine deaminase, EC 3.5.4.26
   2,5-Diamino-6-hydroxy-4-(5-phosphoribosylamino)-pyrimidine + H2O + H+ -> 5-Amino-6-(5-phosphoribosylamino)uracil + Ammonium  (cytosol)
   Genes: BN346_RS02680 and BN346_RS02680

8. 5-amino-6-(5-phosphoribosylamino)uracil reductase, EC 1.1.1.193
   5-Amino-6-(5-phosphoribosylamino)uracil + H+ + NADPH -> 5-Amino-6-(5-phosphoribitylamino)uracil + NADP+  (cytosol)
   Genes: BN346_RS02680

9. GTP diphosphokinase, EC 2.7.6.5
   ATP + GTP -> AMP + Guanosine 3-diphosphate 5-triphosphate + H+  (cytosol)
   Genes: BN346_RS17470 or (BN346_RS03120 or BN346_RS16005)

10. 5-Nucleotidase (dTMP), EC 3.1.3.35, 3.1.3.5, 3.1.3.89
   H2O + NMN -> phosphate + N-Ribosylnicotinamide  (cytosol)
   Genes: BN346_RS18430

Genes: BN346_RS02680, BN346_RS02670, BN346_RS01690, BN346_RS17470, BN346_RS03120, BN346_RS16005, BN346_RS18430, BN346_RS02665, BN346_RS02675